Organism: Umezawaea tangerina. Proteins placed by automatic annotation (unreviewed entries).

Sub-pathway: GMP from XMP (L-Gln route)
Step 1 of 1: GMP synthase (glutamine-hydrolyzing) (EC 6.3.5.2). Genes: guaA (CLV43_103381, A0A2T0TDC5)
  XMP + L-glutamine + ATP + H2O = GMP + L-glutamate + AMP + diphosphate + 2 H(+) [RHEA:11680]

Pathway: GMP biosynthesis (purine metabolism) in Umezawaea tangerina.
